Pathway: Oxidative phosphorylation - Candidatus Protofrankia datiscae
KEGG pathway fsy00190
Organism: Candidatus Protofrankia datiscae (Prokaryotes > Bacteria > Actinomycetota > Protofrankia)
The steps and any description are KEGG's general ones. This genome's genes are matched to them by orthology.
Class: Metabolism > Energy metabolism

[Reactions]
* Succinate + Quinone => Fumarate + Hydroquinone. Quinone + Succinate <=> Hydroquinone + Fumarate (R02164, EC 1.3.5.1). Catalysed by succinate dehydrogenase flavoprotein subunit: FsymDg_0995, FsymDg_1433; succinate dehydrogenase iron-sulfur subunit: FsymDg_0994, FsymDg_1432; succinate dehydrogenase cytochrome b subunit: FsymDg_0997; succinate dehydrogenase membrane anchor subunit: FsymDg_0996.
* Ubiquinone + NADH + H+ => Ubiquinol + NAD+. Ubiquinone + NADH + H+ + 4 H+ <=> Ubiquinol + NAD+ + 4 H+ (R11945, EC 7.1.1.2). Catalysed by NADH-quinone oxidoreductase subunit A: FsymDg_4007; NADH-quinone oxidoreductase subunit B: FsymDg_4006; NADH-quinone oxidoreductase subunit C: FsymDg_4005; NADH-quinone oxidoreductase subunit D: FsymDg_4004; NADH-quinone oxidoreductase subunit E: FsymDg_4003; NADH-quinone oxidoreductase subunit F: FsymDg_4002; NADH-quinone oxidoreductase subunit G: FsymDg_4001; NADH-quinone oxidoreductase subunit H: FsymDg_4000; NADH-quinone oxidoreductase subunit I: FsymDg_3999; NADH-quinone oxidoreductase subunit J: FsymDg_3998; NADH-quinone oxidoreductase subunit K: FsymDg_3997; NADH-quinone oxidoreductase subunit L: FsymDg_3996; NADH-quinone oxidoreductase subunit M: FsymDg_3995; NADH-quinone oxidoreductase subunit N: FsymDg_3994.

[Other genes on the map]
* FsymDg_0763: NADH dehydrogenase (ubiquinone) [K03885; EC 1.6.5.9]
* FsymDg_3179: Rieske (2Fe-2S) iron-sulfur domain protein [K03890; EC 7.1.1.8]
* FsymDg_3178: Cytochrome b/b6 domain protein [K03891; EC 7.1.1.8]
* FsymDg_3180: cytochrome c class I [K03889; EC 7.1.1.8]
* FsymDg_1708: Protoheme IX farnesyltransferase [K02257; EC 2.5.1.141]
* FsymDg_3181: Cytochrome-c oxidase [K02276; EC 7.1.1.9]
* FsymDg_3189: cytochrome c oxidase, subunit I [K02274; EC 7.1.1.9]
* FsymDg_3190: cytochrome c oxidase, subunit II [K02275; EC 7.1.1.9]
* FsymDg_1709: cytochrome oxidase assembly [K02259; EC 1.17.99.9]
* FsymDg_0571: cytochrome bd ubiquinol oxidase subunit I [K00425; EC 7.1.1.7]
* FsymDg_1343: cytochrome bd ubiquinol oxidase subunit I [K00425; EC 7.1.1.7]
* FsymDg_0572: cytochrome bd ubiquinol oxidase subunit II [K00426; EC 7.1.1.7]
* FsymDg_1344: cytochrome d ubiquinol oxidase, subunit II [K00426; EC 7.1.1.7]
* FsymDg_3845: ATP synthase subunit alpha [K02111; EC 7.1.2.2, 7.2.2.1]
* FsymDg_3843: ATP synthase subunit beta [K02112; EC 7.1.2.2, 7.2.2.1]
* FsymDg_3844: ATP synthase gamma chain [K02115]
* FsymDg_3846: ATP synthase subunit delta [K02113]
* FsymDg_3842: ATP synthase epsilon chain [K02114]
* FsymDg_3849: ATP synthase subunit a [K02108]
* FsymDg_3847: ATP synthase subunit b [K02109]
* FsymDg_3848: ATP synthase subunit c [K02110]
* FsymDg_0678: Inorganic pyrophosphatase [K01507; EC 3.6.1.1]
* FsymDg_3509: hypothetical protein [K01507; EC 3.6.1.1]
* FsymDg_3704: Polyphosphate kinase [K00937; EC 2.7.4.1]

[Compounds on the reference map, across all species]
H2O; ATP; NAD+; NADH; Oxygen; ADP; Orthophosphate; Diphosphate; Succinate; H+; Fumarate; Triphosphate

[Modules complete in this genome]
* NADH:quinone oxidoreductase, prokaryotes (M00144)
* Succinate dehydrogenase, prokaryotes (M00149)
* Cytochrome bc1 complex respiratory unit (M00151)
* Cytochrome c oxidase, prokaryotes (M00155)
* F-type ATPase, prokaryotes and chloroplasts (M00157)
